# RNA biosynthesis > RNA polymerase III-dependent transcription > TFIIIc transcription factor complex

Organism: Daucus carota
Source: MapMan bin assignment (PLAZA 5.0)

RNA biosynthesis > RNA polymerase III-dependent transcription > TFIIIc transcription factor complex > component TFC1/Tau95 (1):
- DCAR_023841

RNA biosynthesis > RNA polymerase III-dependent transcription > TFIIIc transcription factor complex > component TFC2/YY1 (1):
DCAR_025351

RNA biosynthesis > RNA polymerase III-dependent transcription > TFIIIc transcription factor complex > promotor-binding component TFC3 (2):
DCAR_022697, DCAR_016128

RNA biosynthesis > RNA polymerase III-dependent transcription > TFIIIc transcription factor complex > component TFC4/Tau131 (1):
- DCAR_001477

RNA biosynthesis > RNA polymerase III-dependent transcription > TFIIIc transcription factor complex > component TFC7/Tau55 (1):
- DCAR_000742

Identifier: 15.4.4
Parent bin: RNA biosynthesis > RNA polymerase III-dependent transcription
Child terms with annotated genes: RNA biosynthesis > RNA polymerase III-dependent transcription > TFIIIc transcription factor complex > component TFC1/Tau95 (1); RNA biosynthesis > RNA polymerase III-dependent transcription > TFIIIc transcription factor complex > component TFC2/YY1 (1); RNA biosynthesis > RNA polymerase III-dependent transcription > TFIIIc transcription factor complex > promotor-binding component TFC3 (2); RNA biosynthesis > RNA polymerase III-dependent transcription > TFIIIc transcription factor complex > component TFC4/Tau131 (1); RNA biosynthesis > RNA polymerase III-dependent transcription > TFIIIc transcription factor complex > component TFC7/Tau55 (1)
